Pathway: Glycolysis / Gluconeogenesis - Thauera sp. GDN1
KEGG pathway thag00010
Organism: Thauera sp. GDN1 (Prokaryotes > Bacteria > Betaproteobacteria > Thauera)
The steps and any description are KEGG's general ones. This genome's genes are matched to them by orthology.
Only part of this genome's gene assignments is listed here.
Class: Metabolism > Carbohydrate metabolism

Glycolysis is the process of converting glucose into pyruvate and generating small amounts of ATP (energy) and NADH (reducing power). It is a central pathway that produces important precursor metabolites: six-carbon compounds of glucose-6P and fructose-6P and three-carbon compounds of glycerone-P, glyceraldehyde-3P, glycerate-3P, phosphoenolpyruvate, and pyruvate. Acetyl-CoA, another important precursor metabolite, is produced by oxidative decarboxylation of pyruvate. When the enzyme genes of this pathway are examined in completely sequenced genomes, the reaction steps of three-carbon compounds from glycerone-P to pyruvate form a conserved core module, which is found in almost all organisms and which sometimes contains operon structures in bacterial genomes. Gluconeogenesis is a synthesis pathway of glucose from noncarbohydrate precursors. It is essentially a reversal of glycolysis with minor variations of alternative paths.

Glycolysis (Embden-Meyerhof pathway), glucose => pyruvate (module M00001, complete in this genome):
1) alpha-D-Glucose => alpha-D-Glucose 6-phosphate. ATP + alpha-D-Glucose <=> ADP + alpha-D-Glucose 6-phosphate (R01786, EC 2.7.1.2). Catalysed by glucokinase: glk (CKCBHOJB_01978).
2) alpha-D-Glucose 6-phosphate <=> D-Fructose 6-phosphate (R13199, EC 5.3.1.9). Catalysed by glucose-6-phosphate isomerase: pgi (CKCBHOJB_01885).
3) D-Fructose 6-phosphate => D-Fructose 1,6-bisphosphate. ATP + D-Fructose 6-phosphate <=> ADP + D-Fructose 1,6-bisphosphate (R00756, EC 2.7.1.11). Catalysed by ATP-dependent phosphofructokinase / diphosphate-dependent phosphofructokinase: pfp (CKCBHOJB_02711).
4) D-Fructose 1,6-bisphosphate <=> Glycerone phosphate + D-Glyceraldehyde 3-phosphate (R01068, EC 4.1.2.13). Catalysed by fructose-bisphosphate aldolase, class II: cbbA_1 (CKCBHOJB_01086), cbbA_2 (CKCBHOJB_01095).
5) Glycerone phosphate <=> D-Glyceraldehyde 3-phosphate. D-Glyceraldehyde 3-phosphate <=> Glycerone phosphate (R01015, EC 5.3.1.1). Catalysed by triosephosphate isomerase (TIM): tpiA (CKCBHOJB_01429).
6) D-Glyceraldehyde 3-phosphate <=> 3-Phospho-D-glyceroyl phosphate. D-Glyceraldehyde 3-phosphate + Orthophosphate + NAD+ <=> 3-Phospho-D-glyceroyl phosphate + NADH + H+ (R01061, EC 1.2.1.12). Catalysed by glyceraldehyde 3-phosphate dehydrogenase (phosphorylating): gap (CKCBHOJB_01098).
7) 3-Phospho-D-glyceroyl phosphate <=> 3-Phospho-D-glycerate. ATP + 3-Phospho-D-glycerate <=> ADP + 3-Phospho-D-glyceroyl phosphate (R01512, EC 2.7.2.3). Catalysed by phosphoglycerate kinase: pgk_1 (CKCBHOJB_01087), pgk_2 (CKCBHOJB_01097).
8) 3-Phospho-D-glycerate <=> 2-Phospho-D-glycerate. 2-Phospho-D-glycerate <=> 3-Phospho-D-glycerate (R01518, EC 5.4.2.11, 5.4.2.12). Catalysed by 2,3-bisphosphoglycerate-independent phosphoglycerate mutase: gpmI (CKCBHOJB_00014); 2,3-bisphosphoglycerate-dependent phosphoglycerate mutase: pspA (CKCBHOJB_01154).
9) 2-Phospho-D-glycerate <=> Phosphoenolpyruvate. 2-Phospho-D-glycerate <=> Phosphoenolpyruvate + H2O (R00658, EC 4.2.1.11). Catalysed by enolase 1/2/3: eno2 (CKCBHOJB_01357).
10) Phosphoenolpyruvate => Pyruvate. ATP + Pyruvate <=> ADP + Phosphoenolpyruvate (R00200, EC 2.7.1.40). Catalysed by pyruvate kinase: pykA (CKCBHOJB_01096), ttuE (CKCBHOJB_02828).

Gluconeogenesis, oxaloacetate => fructose-6P (module M00003, complete in this genome):
1) Oxaloacetate => Phosphoenolpyruvate. GTP + Oxaloacetate <=> GDP + Phosphoenolpyruvate + CO2 (R00431, EC 4.1.1.32). Catalysed by phosphoenolpyruvate carboxykinase (GTP): pckG (CKCBHOJB_00698). Alternatively: ITP + Oxaloacetate <=> IDP + Phosphoenolpyruvate + CO2 (R00726, EC 4.1.1.32). Catalysed by phosphoenolpyruvate carboxykinase (GTP): pckG.
2) Phosphoenolpyruvate <=> 2-Phospho-D-glycerate. Reaction R00658 (eno2), as in step 9 of module M00001.
3) 2-Phospho-D-glycerate <=> 3-Phospho-D-glycerate. Reaction R01518 (gpmI, pspA), as in step 8 of module M00001.
4) 3-Phospho-D-glycerate <=> 3-Phospho-D-glyceroyl phosphate. Reaction R01512 (pgk_1, pgk_2), as in step 7 of module M00001.
5) 3-Phospho-D-glyceroyl phosphate <=> D-Glyceraldehyde 3-phosphate. Reaction R01061 (gap), as in step 6 of module M00001.
6) D-Glyceraldehyde 3-phosphate <=> Glycerone phosphate. Reaction R01015 (tpiA), as in step 5 of module M00001.
7) Glycerone phosphate + D-Glyceraldehyde 3-phosphate <=> D-Fructose 1,6-bisphosphate. Reaction R01068 (cbbA_1, cbbA_2), as in step 4 of module M00001.
8) D-Fructose 1,6-bisphosphate => D-Fructose 6-phosphate. D-Fructose 1,6-bisphosphate + H2O <=> D-Fructose 6-phosphate + Orthophosphate (R00762, EC 3.1.3.11). Catalysed by fructose-1,6-bisphosphatase I / sedoheptulose-1,7-bisphosphatase: fbp_3 (CKCBHOJB_01090); fructose-1,6-bisphosphatase I: fbp_2 (CKCBHOJB_01026).

Pyruvate oxidation, pyruvate => acetyl-CoA (module M00307, complete in this genome):
1) Pyruvate + Thiamin diphosphate => 2-(alpha-Hydroxyethyl)thiamine diphosphate. Pyruvate + Thiamin diphosphate <=> 2-(alpha-Hydroxyethyl)thiamine diphosphate + CO2 (R00014, EC 1.2.4.1). Catalysed by pyruvate dehydrogenase E1 component: aceE (CKCBHOJB_01202).
2) 2-(alpha-Hydroxyethyl)thiamine diphosphate + Enzyme N6-(lipoyl)lysine <=> [Dihydrolipoyllysine-residue acetyltransferase] S-acetyldihydrolipoyllysine + Thiamin diphosphate (R03270, EC 1.2.4.1). Catalysed by pyruvate dehydrogenase E1 component: aceE.
3) [Dihydrolipoyllysine-residue acetyltransferase] S-acetyldihydrolipoyllysine <=> Acetyl-CoA + Enzyme N6-(dihydrolipoyl)lysine. Acetyl-CoA + Enzyme N6-(dihydrolipoyl)lysine <=> CoA + [Dihydrolipoyllysine-residue acetyltransferase] S-acetyldihydrolipoyllysine (R02569, EC 2.3.1.12). Catalysed by pyruvate dehydrogenase E2 component (dihydrolipoyllysine-residue acetyltransferase): aceF (CKCBHOJB_01201).
* Alternative to steps 1-3: Pyruvate => Acetyl-CoA. Pyruvate + CoA + NAD+ <=> Acetyl-CoA + CO2 + NADH + H+ (R00209, EC 1.2.1.104). Catalysed by pyruvate dehydrogenase E1 component: aceE; dihydrolipoyl dehydrogenase: lpdA_1 (CKCBHOJB_01200), lpd (CKCBHOJB_01759), lpdA_2 (CKCBHOJB_02063); pyruvate dehydrogenase E2 component (dihydrolipoyllysine-residue acetyltransferase): aceF. Alternatively: 2 Reduced ferredoxin + Acetyl-CoA + CO2 + 2 H+ <=> 2 Oxidized ferredoxin + Pyruvate + CoA (R01196, EC 1.2.7.1, 1.2.7.11). Catalysed by 2-oxoglutarate/2-oxoacid ferredoxin oxidoreductase subunit alpha: korA (CKCBHOJB_02387); 2-oxoglutarate/2-oxoacid ferredoxin oxidoreductase subunit beta: korB (CKCBHOJB_02388); pyruvate-ferredoxin/flavodoxin oxidoreductase: nifJ (CKCBHOJB_00333). Alternatively: Pyruvate + CoA + Oxidized flavodoxin <=> Acetyl-CoA + CO2 + Reduced flavodoxin (R10866, EC 1.2.8.1). Catalysed by pyruvate-ferredoxin/flavodoxin oxidoreductase: nifJ.
4) Enzyme N6-(dihydrolipoyl)lysine <=> Enzyme N6-(lipoyl)lysine. Enzyme N6-(dihydrolipoyl)lysine + NAD+ <=> Enzyme N6-(lipoyl)lysine + NADH + H+ (R07618, EC 1.8.1.4). Catalysed by dihydrolipoyl dehydrogenase: lpdA_1, lpd, lpdA_2.

Further reactions:
* beta-D-Glucose => beta-D-Glucose 6-phosphate. ATP + beta-D-Glucose <=> ADP + beta-D-Glucose 6-phosphate (R01600, EC 2.7.1.2). Catalysed by glucokinase: glk.
* alpha-D-Glucose 6-phosphate <=> beta-D-Glucose 6-phosphate (R02739, EC 5.1.3.15, 5.3.1.9). Catalysed by glucose-6-phosphate 1-epimerase: yeaD (CKCBHOJB_01908); glucose-6-phosphate isomerase: pgi.
* alpha-D-Glucose 6-phosphate <=> beta-D-Fructose 6-phosphate (R02740, EC 5.3.1.9). Catalysed by glucose-6-phosphate isomerase: pgi.
* D-Fructose 6-phosphate <=> D-Fructose 1,6-bisphosphate. Diphosphate + D-Fructose 6-phosphate <=> Orthophosphate + D-Fructose 1,6-bisphosphate (R00764, EC 2.7.1.90). Catalysed by ATP-dependent phosphofructokinase / diphosphate-dependent phosphofructokinase: pfp.
* Pyruvate <=> Phosphoenolpyruvate. ATP + Pyruvate + H2O <=> AMP + Phosphoenolpyruvate + Orthophosphate (R00199, EC 2.7.9.2). Catalysed by pyruvate, water dikinase: ppsA (CKCBHOJB_02203).
* Acetyl-CoA => Acetate. ATP + Acetate + CoA <=> ADP + Acetyl-CoA + Orthophosphate (R00229, EC 6.2.1.13). Catalysed by acetate---CoA ligase (ADP-forming): pat_3 (CKCBHOJB_03306).
* Acetate => Acetyl-CoA. ATP + Acetate + CoA <=> AMP + Diphosphate + Acetyl-CoA (R00235, EC 6.2.1.1). Catalysed by acetyl-CoA synthetase: acsA_2 (CKCBHOJB_02200), acsA_3 (CKCBHOJB_02977).
* Acetaldehyde <=> Acetate. Acetaldehyde + NAD+ + H2O <=> Acetate + NADH + H+ (R00710, EC 1.2.1.3). Catalysed by alcohol / (R,R)-butanediol / aldehyde dehydrogenase: adh (CKCBHOJB_00727).
* Acetaldehyde <=> Acetate. Acetaldehyde + NADP+ + H2O <=> Acetate + NADPH + H+ (R00711, EC 1.2.1.-). Catalysed by aldehyde dehydrogenase: ald1 (CKCBHOJB_02630).
* Ethanol <=> Acetaldehyde. Ethanol + NAD+ <=> Acetaldehyde + NADH + H+ (R00754, EC 1.1.1.1). Catalysed by S-(hydroxymethyl)glutathione dehydrogenase / alcohol dehydrogenase: frmA (CKCBHOJB_01836); alcohol dehydrogenase, propanol-preferring: adhA (CKCBHOJB_01987); alcohol / (R,R)-butanediol / aldehyde dehydrogenase: adh.
* D-Glucose 1-phosphate <=> alpha-D-Glucose 6-phosphate (R00959, EC 5.4.2.2). Catalysed by phosphoglucomutase: pgm (CKCBHOJB_01977); phosphomannomutase / phosphoglucomutase: algC (CKCBHOJB_02933).
* Ethanol <=> Acetaldehyde. Ethanol + 2 Ferricytochrome c <=> 2 Ferrocytochrome c + Acetaldehyde + 2 H+ (R05198, EC 1.1.2.8). Catalysed by alcohol dehydrogenase (cytochrome c): qedA (CKCBHOJB_02541).

Modules complete in this genome:
* Glycolysis, core module involving three-carbon compounds (M00002)
* Gluconeogenesis, oxaloacetate => fructose-6P (M00003)
* Glycolysis (Embden-Meyerhof pathway), glucose => pyruvate (M00001)
* Pyruvate oxidation, pyruvate => acetyl-CoA (M00307)
